A KEGG organism pathway
Organism: Pirellula staleyi (Prokaryotes > Bacteria > Planctomycetota > Pirellula)
Genes are placed on KEGG's reference pathway by orthology. The organism may not use every step.

## Interactions and regulation (reference wiring, genes placed by orthology)
Key: -> activation, -| inhibition, => induced expression, =| repressed expression, --- binding, -+- dissociation, ..> indirect effect, -/- lost interaction, ... state change.
Psta_2067 [cheA] group (Psta_2067 [cheA], Psta_3074 [cheA], Psta_3313 [cheA], Psta_3340 [cheA]) -> Psta_3071 [cheY] group (Psta_3071 [cheY], Psta_3310 [cheY], Psta_3318 [cheY], Psta_3343 [cheY]); Psta_3070 [cheB] group (Psta_3070 [cheB], Psta_3344 [cheB], Psta_4062 [cheB], Psta_1198 [cheBR]) (phosphorylation)
Psta_3070 [cheB] group -> Psta_3072 [mcp]/Psta_3315 [mcp]/Psta_3342 [mcp] (demethylation, inhibition)
Psta_3072 [mcp]/Psta_3315 [mcp]/Psta_3342 [mcp] -> the complex of Psta_2068 [cheW] group (Psta_2068 [cheW], Psta_3073 [cheW], Psta_3316 [cheW], Psta_3341 [cheW]) + Psta_2067 [cheA] group
Psta_3071 [cheY] group ..> the complex of Psta_2237 [fliN]/Psta_4353 [fliN] + Psta_3776 [fliM] + Psta_4269 [fliG]/Psta_4341 [fliG]
Psta_3071 [cheY] group -+- Psta_3312 [cheC]
Psta_3312 [cheC] --- Psta_3311 [cheD]
Psta_3311 [cheD] -> Psta_3072 [mcp]/Psta_3315 [mcp]/Psta_3342 [mcp]
the complex of Psta_2237 [fliN]/Psta_4353 [fliN] + Psta_3776 [fliM] + Psta_4269 [fliG]/Psta_4341 [fliG] ..> the complex of Psta_4350 [motA] + Psta_4351 [motB]
Psta_3069 [cheR] group (Psta_3069 [cheR], Psta_3314 [cheR], Psta_3345 [cheR], Psta_1198 [cheBR]) -> Psta_3072 [mcp]/Psta_3315 [mcp]/Psta_3342 [mcp] (methylation, inhibition)
Psta_3068 [cheX] group (Psta_3068 [cheX], Psta_3346 [cheX], Psta_3596 [cheX], Psta_4268 [cheX]) -| Psta_3071 [cheY] group (dephosphorylation)
Psta_2237 [fliN]/Psta_4353 [fliN] -| Psta_3071 [cheY] group (dephosphorylation)
D-Ribose -> Psta_2541 [rbsB]/Psta_2645 [rbsB]

## Genes
Psta_3072: methyl-accepting chemotaxis sensory transducer with Pas/Pac sensor [K03406]
Psta_3315: methyl-accepting chemotaxis sensory transducer with Pas/Pac sensor [K03406]
Psta_3342: methyl-accepting chemotaxis sensory transducer [K03406]
Psta_2541: periplasmic binding protein/LacI transcriptional regulator [K10439]
Psta_2645: ABC-type sugar transport system periplasmic component-like protein [K10439]
Psta_2067: CheA signal transduction histidine kinase [K03407; EC 2.7.13.3]
Psta_3074: CheA signal transduction histidine kinase [K03407; EC 2.7.13.3]
Psta_3313: CheA signal transduction histidine kinase [K03407; EC 2.7.13.3]
Psta_3340: CheA signal transduction histidine kinase [K03407; EC 2.7.13.3]
Psta_2068: CheW protein [K03408]
Psta_3073: CheW protein [K03408]
Psta_3316: CheW protein [K03408]
Psta_3341: CheW protein [K03408]
Psta_3071: response regulator receiver protein [K03413]
Psta_3310: response regulator receiver protein [K03413]
Psta_3318: response regulator receiver protein [K03413]
Psta_3343: response regulator receiver protein [K03413]
Psta_3312: CheC, inhibitor of MCP methylation [K03410]
Psta_3068: conserved hypothetical protein [K03409]
Psta_3346: conserved hypothetical protein [K03409]
Psta_3596: hypothetical protein [K03409]
Psta_4268: putative chemotaxis protein CheX [K03409]
Psta_3070: response regulator receiver modulated CheB methylesterase [K03412; EC 3.1.1.61, 3.5.1.44]
Psta_3344: response regulator receiver modulated CheB methylesterase [K03412; EC 3.1.1.61, 3.5.1.44]
Psta_4062: response regulator receiver modulated CheB methylesterase [K03412; EC 3.1.1.61, 3.5.1.44]
Psta_1198: MCP methyltransferase/methylesterase, CheR/CheB with PAS/PAC sensor [K13924; EC 2.1.1.80, 3.1.1.61]
Psta_3311: CheD [K03411; EC 3.5.1.44]
Psta_3069: MCP methyltransferase, CheR-type [K00575; EC 2.1.1.80]
Psta_3314: MCP methyltransferase, CheR-type [K00575; EC 2.1.1.80]
Psta_3345: MCP methyltransferase, CheR-type [K00575; EC 2.1.1.80]
Psta_4269: flagellar motor switch protein FliG [K02410]
Psta_4341: flagellar motor switch protein FliG [K02410]
Psta_3776: flagellar motor switch protein FliM [K02416]
Psta_2237: surface presentation of antigens (SPOA) protein [K02417]
Psta_4353: flagellar motor switch protein FliN [K02417]
Psta_4350: MotA/TolQ/ExbB proton channel [K02556]
Psta_4351: OmpA/MotB domain protein [K02557]

Name of this pathway: Bacterial chemotaxis - Pirellula staleyi
KEGG pathway psl02030
Class: Cellular Processes > Cell motility
